Organism: Paraburkholderia fungorum. Proteins placed by automatic annotation (unreviewed entries).

Sub-pathway: phosphatidate from CDP-diacylglycerol
Step 1 of 1: CDP-diacylglycerol diphosphatase (EC 3.6.1.26). Genes: SAMN05443245_4880 (A0A1H1IAW7)
  a CDP-1,2-diacyl-sn-glycerol + H2O = a 1,2-diacyl-sn-glycero-3-phosphate + CMP + 2 H(+) [RHEA:15221]

Pathway: CDP-diacylglycerol degradation (phospholipid metabolism) in Paraburkholderia fungorum.
